Regulon: Thhalv10025409m.g targets
Species: Eutrema salsugineum
Database: PlantRegMap
Method: promoter motif matches that lie in conserved elements or pass the FunTFBS conservation filter

Targets with a functional binding site (FunTFBS) (36):
Thhalv10024088m.g, Thhalv10008203m.g, Thhalv10005070m.g, Thhalv10010341m.g, Thhalv10016264m.g, Thhalv10020096m.g, Thhalv10021006m.g, Thhalv10009525m.g, Thhalv10013110m.g, Thhalv10007061m.g, Thhalv10006463m.g, Thhalv10014661m.g, Thhalv10022799m.g, Thhalv10020258m.g, Thhalv10002032m.g, Thhalv10023237m.g, Thhalv10012044m.g, Thhalv10022076m.g, Thhalv10012719m.g, Thhalv10008589m.g, Thhalv10019182m.g, Thhalv10019285m.g, Thhalv10003832m.g, Thhalv10002333m.g, Thhalv10024543m.g,
Thhalv10024561m.g, Thhalv10005838m.g, Thhalv10001672m.g, Thhalv10010456m.g, Thhalv10015939m.g, Thhalv10013297m.g, Thhalv10018763m.g, Thhalv10008886m.g, Thhalv10003676m.g, Thhalv10025227m.g, Thhalv10016532m.g

Targets with a motif in a conserved element (147):
Thhalv10000010m.g, Thhalv10000093m.g, Thhalv10000279m.g, Thhalv10000553m.g, Thhalv10000690m.g, Thhalv10001017m.g, Thhalv10001103m.g, Thhalv10001318m.g, Thhalv10001452m.g, Thhalv10001534m.g, Thhalv10001698m.g, Thhalv10001807m.g, Thhalv10001925m.g, Thhalv10002336m.g, Thhalv10002379m.g, Thhalv10002544m.g, Thhalv10002559m.g, Thhalv10002632m.g, Thhalv10003499m.g, Thhalv10003723m.g, Thhalv10004001m.g, Thhalv10004232m.g, Thhalv10004401m.g, Thhalv10004637m.g, Thhalv10004711m.g,
Thhalv10004775m.g, Thhalv10004779m.g, Thhalv10005149m.g, Thhalv10005490m.g, Thhalv10005512m.g, Thhalv10005610m.g, Thhalv10005720m.g, Thhalv10005798m.g, Thhalv10006446m.g, Thhalv10006752m.g, Thhalv10006776m.g, Thhalv10006826m.g, Thhalv10007281m.g, Thhalv10007302m.g, Thhalv10007711m.g, Thhalv10007787m.g, Thhalv10007861m.g, Thhalv10008027m.g, Thhalv10008035m.g, Thhalv10008061m.g, Thhalv10008279m.g, Thhalv10008371m.g, Thhalv10008635m.g, Thhalv10008907m.g, Thhalv10008915m.g,
Thhalv10008998m.g, Thhalv10009213m.g, Thhalv10009773m.g, Thhalv10010233m.g, Thhalv10010281m.g, Thhalv10010517m.g, Thhalv10010641m.g, Thhalv10010779m.g, Thhalv10010856m.g, Thhalv10010941m.g, Thhalv10011051m.g, Thhalv10011242m.g, Thhalv10011401m.g, Thhalv10011527m.g, Thhalv10011844m.g, Thhalv10012374m.g, Thhalv10012404m.g, Thhalv10012414m.g, Thhalv10012758m.g, Thhalv10012832m.g, Thhalv10012995m.g, Thhalv10013202m.g, Thhalv10013372m.g, Thhalv10013403m.g, Thhalv10014460m.g,
Thhalv10014874m.g, Thhalv10015885m.g, Thhalv10016026m.g, Thhalv10016054m.g, Thhalv10016131m.g, Thhalv10016362m.g, Thhalv10016459m.g, Thhalv10016680m.g, Thhalv10016882m.g, Thhalv10016986m.g, Thhalv10017309m.g, Thhalv10017489m.g, Thhalv10017949m.g, Thhalv10018142m.g, Thhalv10018324m.g, Thhalv10018339m.g, Thhalv10018456m.g, Thhalv10018746m.g, Thhalv10018852m.g, Thhalv10019150m.g, Thhalv10019210m.g, Thhalv10019417m.g, Thhalv10019495m.g, Thhalv10019628m.g, Thhalv10020315m.g,
Thhalv10020490m.g, Thhalv10020599m.g, Thhalv10020870m.g, Thhalv10021100m.g, Thhalv10021157m.g, Thhalv10021227m.g, Thhalv10021308m.g, Thhalv10021487m.g, Thhalv10021509m.g, Thhalv10022099m.g, Thhalv10022159m.g, Thhalv10022188m.g, Thhalv10022323m.g, Thhalv10022881m.g, Thhalv10022904m.g, Thhalv10023343m.g, Thhalv10023397m.g, Thhalv10023640m.g, Thhalv10023690m.g, Thhalv10023824m.g, Thhalv10024423m.g, Thhalv10024564m.g, Thhalv10024627m.g, Thhalv10024741m.g, Thhalv10025082m.g,
Thhalv10025092m.g, Thhalv10025438m.g, Thhalv10025514m.g, Thhalv10025590m.g, Thhalv10025591m.g, Thhalv10025669m.g, Thhalv10025708m.g, Thhalv10025798m.g, Thhalv10025802m.g, Thhalv10025828m.g, Thhalv10026261m.g, Thhalv10026475m.g, Thhalv10026575m.g, Thhalv10026662m.g, Thhalv10026724m.g, Thhalv10026903m.g, Thhalv10027773m.g, Thhalv10028511m.g, Thhalv10028744m.g, Thhalv10028808m.g, Thhalv10028860m.g, Thhalv10028893m.g
